L-methionine biosynthesis via de novo pathway in Gordonia insulae

Class: Amino-acid biosynthesis. Proteins placed by automatic annotation (unreviewed entries).

Sub-pathway: L-homocysteine from O-succinyl-L-homoserine
Step 1 of 1. Genes: metZ (D7316_04455, A0A3G8JSF7)
  O-succinyl-L-homoserine + hydrogen sulfide = L-homocysteine + succinate [RHEA:27826]

Sub-pathway: L-homoserine from L-aspartate
Step 1 of 3: aspartate kinase (EC 2.7.2.4). Genes: ask (D7316_03990, A0A3G8JQJ3)
  L-aspartate + ATP = 4-phospho-L-aspartate + ADP [RHEA:23776]
Step 2 of 3: aspartate-semialdehyde dehydrogenase (EC 1.2.1.11). Genes: asd (D7316_03991, A0A3G8JSB7)
  L-aspartate 4-semialdehyde + phosphate + NADP(+) = 4-phospho-L-aspartate + NADPH + H(+) [RHEA:24284]
Step 3 of 3: homoserine dehydrogenase (EC 1.1.1.3). Genes: hom (D7316_01356, A0A3G8JI50)
  L-homoserine + NAD(+) = L-aspartate 4-semialdehyde + NADH + H(+) [RHEA:15757]
  L-homoserine + NADP(+) = L-aspartate 4-semialdehyde + NADPH + H(+) [RHEA:15761]

Sub-pathway: L-methionine from L-homocysteine (MetE route)
Step 1 of 1: 5-methyltetrahydropteroyltriglutamate--homocysteine S-methyltransferase (EC 2.1.1.14). Genes: metE (D7316_01445, A0A3G8JIM2)
  5-methyltetrahydropteroyltri-L-glutamate + L-homocysteine = tetrahydropteroyltri-L-glutamate + L-methionine [RHEA:21196]

Sub-pathway: L-methionine from L-homocysteine (MetH route)
Step 1 of 1: methionine synthase (EC 2.1.1.13). Genes: metH (D7316_00986, A0A3G8JGX7)
  (6S)-5-methyl-5,6,7,8-tetrahydrofolate + L-homocysteine = (6S)-5,6,7,8-tetrahydrofolate + L-methionine [RHEA:11172]

Sub-pathway: O-acetyl-L-homoserine from L-homoserine
Step 1 of 1: homoserine O-acetyltransferase (EC 2.3.1.31). Genes: metX (D7316_01503, A0A3G8JII7)
  L-homoserine + acetyl-CoA = O-acetyl-L-homoserine + CoA [RHEA:13701]
